Organism: Methylomusa anaerophila MMFC1, genome GCF_003966895.1 (Negativicutes); 7 of 10 orthologous groups of one pathway present.

- ThrA, Homoserine dehydrogenase (COG0460; EC 1.1.1.3): MAMMFC1_RS18195 (WP_126309868.1, 432 aa)
- MetA, Homoserine O-succinyltransferase (COG1897; EC 2.3.1.46): MAMMFC1_RS12770 (WP_126308871.1, 305 aa)
- MetC, Cystathionine gamma-synthase (COG0626; EC 2.5.1.48): MAMMFC1_RS01205 (WP_126305745.1, 392 aa), MAMMFC1_RS01505 (WP_126305847.1, 382 aa), MAMMFC1_RS20320 (WP_126310231.1, 381 aa), MAMMFC1_RS20795 (WP_126310305.1, 424 aa)
- MET17, O-acetylhomoserine sulfhydrylase (COG2873; EC 2.5.1.49): MAMMFC1_RS00615 (WP_126305630.1, 432 aa), MAMMFC1_RS07860 (WP_126307959.1, 434 aa), MAMMFC1_RS12860 (WP_126308885.1, 428 aa)
- MetH1, Methionine synthase I (cobalamin-dependent), methyltransferase domain (COG0646; EC 2.1.1.13): MAMMFC1_RS06100 (WP_126307375.1, 792 aa)
- MetH2, Methionine synthase I, cobalamin-binding domain (COG1410; EC 2.1.1.13): MAMMFC1_RS02345 (WP_126306139.1, 263 aa), MAMMFC1_RS06100 (WP_126307375.1, 792 aa), MAMMFC1_RS08735 (WP_126308172.1, 267 aa), MAMMFC1_RS12300 (WP_126308788.1, 265 aa)
- MetK, S-adenosylmethionine synthetase (COG0192; EC 2.5.1.6): MAMMFC1_RS01690 (WP_126305914.1, 401 aa), MAMMFC1_RS18405 (WP_126309906.1, 396 aa)
Not found in this genome: MET2 (COG2021), MetE (COG0620), MetK2 (COG1812)

Pathway or system: Methionine biosynthesis.
